One subsystem of EMBL GEMs Mycobacterium franklinii CV002, a genome-scale metabolic model of Mycobacterium franklinii CV002: 22 reactions and 32 genes.
The model file names no subsystems; reactions are grouped by the subsystem or pathway that their identifiers have in BiGG, VMH, KEGG or MetaCyc, so a group may be only a fragment of its pathway.

1. Alcohol dehydrogenase (ethanol, NADP), EC 1.1.1.1, 1.1.1.184, 1.1.1.2
   Ethanol + NADP+ <=> Acetaldehyde + H+ + NADPH  (cytosol)
   Genes: WP_078333639.1

2. Enolase, EC 4.2.1.11
   D-Glycerate 2-phosphate <=> H2O + Phosphoenolpyruvate  (cytosol)
   Genes: WP_078279097.1 or WP_078334827.1

3. Pyruvate kinase, EC 2.7.1.40
   ADP + H+ + Phosphoenolpyruvate => ATP + Pyruvate  (cytosol)
   Genes: WP_078332705.1 or WP_078335336.1

4. L-lactate dehydrogenase, EC 1.1.1.27
   L-Lactate + NAD+ <=> H+ + NADH + Pyruvate  (cytosol)
   Genes: WP_078333134.1

5. Pyruvate dehydrogenase, EC 2.3.1.12
   CoA + NAD+ + Pyruvate => Acetyl-CoA + CO2 + NADH  (cytosol)
   Genes: WP_078333507.1 and WP_078335076.1 and WP_078335132.1

6. Phosphoenolpyruvate synthase, EC 2.7.9.2
   ATP + H2O + Pyruvate => AMP + 2 H+ + Phosphoenolpyruvate + Phosphate  (cytosol)
   Genes: WP_078333999.1 or WP_078334000.1

7. Fructose-bisphosphate aldolase, EC 4.1.2.13
   D-Fructose 1,6-bisphosphate <=> Dihydroxyacetone phosphate + Glyceraldehyde 3-phosphate  (cytosol)
   Genes: fbaA

8. Triose-phosphate isomerase, EC 5.3.1.1
   Dihydroxyacetone phosphate <=> Glyceraldehyde 3-phosphate  (cytosol)
   Genes: tpiA

9. Glyceraldehyde-3-phosphate dehydrogenase, EC 1.2.1.59
   Glyceraldehyde 3-phosphate + NAD+ + Phosphate <=> 3-Phospho-D-glyceroyl phosphate + H+ + NADH  (cytosol)
   Genes: WP_078277882.1

10. Phosphoglycerate kinase, EC 2.7.2.3
   3-Phospho-D-glycerate + ATP <=> 3-Phospho-D-glyceroyl phosphate + ADP  (cytosol)
   Genes: WP_078335454.1

11. Fructose-bisphosphatase, EC 3.1.3.11
   D-Fructose 1,6-bisphosphate + H2O => D-Fructose 6-phosphate + Phosphate  (cytosol)
   Genes: WP_078332971.1 or WP_078336092.1

12. Glucose-6-phosphate isomerase, EC 5.3.1.9
   D-Glucose 6-phosphate <=> D-Fructose 6-phosphate  (cytosol)
   Genes: WP_078334038.1

13. Glycine-cleavage complex, EC 1.8.1.4
   NAD+ + Dihydrolipolprotein => H+ + NADH + Lipoylprotein  (cytosol)
   Genes: WP_078334625.1

14. Hexokinase (D-glucose:ATP), EC 2.7.1.2
   ATP + D-Glucose => ADP + D-Glucose 6-phosphate + H+  (cytosol)
   Genes: WP_078333290.1

15. PEPCK re, EC 4.1.1.32
   GTP + Oxaloacetate => CO2 + GDP + Phosphoenolpyruvate  (cytosol)
   Genes: WP_078333983.1

16. Phosphoglycerate mutase, EC 5.4.2.12
   D-Glycerate 2-phosphate <=> 3-Phospho-D-glycerate  (cytosol)
   Genes: cynR or WP_078333282.1 or WP_078334870.1 or WP_078334967.1 or WP_078335046.1 or WP_078335758.1

17. 1,4-alpha-glucan branching enzyme (glycogen -> bglycogen), EC 2.4.1.18
   Glycogen => Branching glycogen  (cytosol)
   Genes: WP_078332751.1

18. Glycogen phosphorylase, EC 2.4.1.1
   Branching glycogen + Phosphate => D-Glucose 1-phosphate  (cytosol)
   Genes: WP_078335087.1

19. Glucose-1-phosphate adenylyltransferase, EC 2.7.7.27
   ATP + D-Glucose 1-phosphate + H+ => ADPglucose + Diphosphate  (cytosol)
   Genes: WP_078332660.1

20. Glycogen synthase (ADPGlc), EC 2.4.1.21
   ADPglucose => ADP + Glycogen + H+  (cytosol)

21. Glycogen phosphorylase
   Glycogen + Phosphate => D-Glucose 1-phosphate  (cytosol)
   Genes: WP_078332751.1 or WP_078332752.1 or WP_078335087.1

22. Glycogen debranching enzyme (bglycogen -> glycogen), EC 2.4.1.18
   Branching glycogen => Glycogen  (cytosol)
   Genes: WP_078335371.1

Genes: WP_078333639.1, WP_078279097.1, WP_078334827.1, fbaA, WP_078332971.1, WP_078336092.1, WP_078277882.1, WP_078334625.1, WP_078332751.1, WP_078332752.1, WP_078335087.1, WP_078335371.1, WP_078332660.1, WP_078333290.1, WP_078333134.1, WP_078333507.1, WP_078335076.1, WP_078335132.1, WP_078333983.1, WP_078334038.1, WP_078335454.1, cynR, WP_078333282.1, WP_078334870.1, WP_078334967.1, WP_078335046.1, WP_078335758.1, WP_078333999.1, WP_078334000.1, WP_078332705.1, WP_078335336.1, tpiA

Subsystem: Glycolysis / Gluconeogenesis